One subsystem of Gemmobacter-aquarius (paromita98/RECONSTRUCTION-OF-GENOME-SCALE-METABOLIC-MODEL), a genome-scale metabolic model of Paragemmobacter aquarius: 7 reactions.

1. Retinyl-palmitate palmitohydrolase, EC 3.1.1.1
   H2O + Retinol palmitate <-> H+ + Palmitate + Retinol  (cytosol)

2. cocaine benzoylhydrolase, EC 3.1.1.1
   H2O + Cocaine <-> H+ + Benzoate + Methyl ecgonine  (cytosol)

3. Lidocaine amidohydrolase, EC 3.1.1.1
   H2O + Lidocaine <-> H+ + 2,6-DMA + N,N-Diethylglycine  (cytosol)

4. Monoethylglycinexylidide amidohydrolase, EC 3.1.1.1
   H2O + Monoethylglycinexylidide <-> H+ + N-Ethylglycine + 2,6-DMA  (cytosol)

5. capecitabine hydrolase, EC 3.1.1.1
   H2O + Capecitabine -> CO2 + 5'-Deoxy-5-fluorocytidine + 1-Pentanol  (cytosol)

6. rxn12028, EC 3.1.1.1
   H2O + Irinotecan <-> H+ + SN-38 + 1,4'-Bipiperidine-1'-carboxylic acid  (cytosol)

7. rxn12030, EC 3.1.1.1
   H2O + NPC <-> H+ + SN-38 + 4-Amino-1-piperidinecarboxylic acid  (cytosol)

Subsystem: methylsalicylate degradation